A KEGG organism pathway
Organism: Christiangramia forsetii (Prokaryotes > Bacteria > Bacteroidota > Christiangramia)
Genes are placed on KEGG's reference pathway by orthology. The organism may not use every step.

Reaction sequence 1
(1) 5-Phospho-alpha-D-ribose 1-diphosphate <=> 1-(5-Phospho-D-ribosyl)-ATP. 1-(5-Phospho-D-ribosyl)-ATP + Diphosphate <=> ATP + 5-Phospho-alpha-D-ribose 1-diphosphate (R01071, EC 2.4.2.17). Catalysed by ATP phosphoribosyltransferase: hisG (GFO_1764).
(2) 1-(5-Phospho-D-ribosyl)-ATP => Phosphoribosyl-AMP. 1-(5-Phospho-D-ribosyl)-ATP + H2O <=> Phosphoribosyl-AMP + Diphosphate (R04035, EC 3.6.1.31). Catalysed by phosphoribosyl-AMP cyclohydrolase / phosphoribosyl-ATP pyrophosphohydrolase: hisIE (GFO_1757).
(3) Phosphoribosyl-AMP => 5-(5-Phospho-D-ribosylaminoformimino)-1-(5-phosphoribosyl)-imidazole-4-carboxamide. Phosphoribosyl-AMP + H2O <=> 5-(5-Phospho-D-ribosylaminoformimino)-1-(5-phosphoribosyl)-imidazole-4-carboxamide (R04037, EC 3.5.4.19). Catalysed by phosphoribosyl-AMP cyclohydrolase / phosphoribosyl-ATP pyrophosphohydrolase: hisIE.
(4) 5-(5-Phospho-D-ribosylaminoformimino)-1-(5-phosphoribosyl)-imidazole-4-carboxamide <=> N-(5'-Phospho-D-1'-ribulosylformimino)-5-amino-1-(5''-phospho-D-ribosyl)-4-imidazolecarboxamide (R04640, EC 5.3.1.16). Catalysed by phosphoribosylformimino-5-aminoimidazole carboxamide ribotide isomerase: hisA (GFO_1759).
(5) N-(5'-Phospho-D-1'-ribulosylformimino)-5-amino-1-(5''-phospho-D-ribosyl)-4-imidazolecarboxamide => D-erythro-1-(Imidazol-4-yl)glycerol 3-phosphate. N-(5'-Phospho-D-1'-ribulosylformimino)-5-amino-1-(5''-phospho-D-ribosyl)-4-imidazolecarboxamide + L-Glutamine <=> D-erythro-1-(Imidazol-4-yl)glycerol 3-phosphate + 1-(5'-Phosphoribosyl)-5-amino-4-imidazolecarboxamide + L-Glutamate (R04558, EC 4.3.2.10). Catalysed by imidazole glycerol-phosphate synthase subunit HisF: hisF (GFO_1758); imidazole glycerol-phosphate synthase subunit HisH: hisH (GFO_1760).
(6) D-erythro-1-(Imidazol-4-yl)glycerol 3-phosphate => 3-(Imidazol-4-yl)-2-oxopropyl phosphate. D-erythro-1-(Imidazol-4-yl)glycerol 3-phosphate <=> 3-(Imidazol-4-yl)-2-oxopropyl phosphate + H2O (R03457, EC 4.2.1.19). Catalysed by imidazoleglycerol-phosphate dehydratase / histidinol-phosphatase: hisB (GFO_1761).
(7) 3-(Imidazol-4-yl)-2-oxopropyl phosphate <=> L-Histidinol phosphate. L-Histidinol phosphate + 2-Oxoglutarate <=> 3-(Imidazol-4-yl)-2-oxopropyl phosphate + L-Glutamate (R03243, EC 2.6.1.9). Catalysed by histidinol-phosphate aminotransferase: hisC (GFO_1762).
(8) L-Histidinol phosphate => L-Histidinol. L-Histidinol phosphate + H2O <=> L-Histidinol + Orthophosphate (R03013, EC 3.1.3.15). Catalysed by imidazoleglycerol-phosphate dehydratase / histidinol-phosphatase: hisB.
(9) L-Histidinol => L-Histidinal. L-Histidinol + NAD+ <=> L-Histidinal + NADH + H+ (R03012, EC 1.1.1.23). Catalysed by histidinol dehydrogenase: hisD (GFO_1763).
(10) L-Histidinal => L-Histidine. L-Histidinal + H2O + NAD+ <=> L-Histidine + NADH + H+ (R01163, EC 1.1.1.23). Catalysed by histidinol dehydrogenase: hisD.

Reaction sequence 2 (genes listed for only part of it)
(1) L-Histidine => Urocanate. L-Histidine <=> Urocanate + Ammonia (R01168, EC 4.3.1.3). Catalysed by histidine ammonia-lyase: hutH (GFO_1500), hutH (GFO_1668).
(2) Urocanate => 4-Imidazolone-5-propanoate. 4-Imidazolone-5-propanoate <=> Urocanate + H2O (R02914, EC 4.2.1.49). Catalysed by urocanate hydratase: hutU (GFO_0235).
(3) 4-Imidazolone-5-propanoate => N-Formimino-L-glutamate. 4-Imidazolone-5-propanoate + H2O <=> N-Formimino-L-glutamate (R02288, EC 3.5.2.7). Catalysed by imidazolonepropionase: hutI (GFO_0758).
(4) N-Formimino-L-glutamate => N-Formyl-L-glutamate. Reaction R02286. No gene is listed for this step.
(5) N-Formyl-L-glutamate => L-Glutamate. Reaction R00525. No gene is listed for this step.
- Alternative to steps 4-5: N-Formimino-L-glutamate => L-Glutamate. N-Formimino-L-glutamate + H2O <=> L-Glutamate + Formamide (R02285, EC 3.5.3.8). Catalysed by formiminoglutamase: hutG (GFO_0757).

Further reactions
- L-Histidine => Hercynine. L-Histidine + 3 S-Adenosyl-L-methionine + H+ <=> Hercynine + 3 S-Adenosyl-L-homocysteine (R01169, EC 2.1.1.44). Catalysed by L-histidine Nalpha-methyltransferase: GFO_0284.

Compounds on the reference map, across all species
L-Glutamate; 2-Oxoglutarate; L-Aspartate; 5-Phospho-alpha-D-ribose 1-diphosphate; L-Histidine; Carnosine; Histamine; N-Formimino-L-glutamate; Urocanate; L-Histidinol; N-Formyl-L-aspartate; N-Formyl-L-glutamate; L-Histidinol phosphate; N(pi)-Methyl-L-histidine; beta-Alanyl-N(pi)-methyl-L-histidine; 3-(Imidazol-4-yl)-2-oxopropyl phosphate; L-Histidinal; 1-(5-Phospho-D-ribosyl)-ATP; Phosphoribosyl-AMP; Imidazole-4-acetate; Imidazol-5-yl-pyruvate; N-Formimino-L-aspartate; 4-Imidazolone-5-propanoate; 1-(5-Phosphoribosyl)imidazole-4-acetate; D-erythro-1-(Imidazol-4-yl)glycerol 3-phosphate; 1-(5'-Phosphoribosyl)-5-amino-4-imidazolecarboxamide; 5-(5-Phospho-D-ribosylaminoformimino)-1-(5-phosphoribosyl)-imidazole-4-carboxamide; N-(5'-Phospho-D-1'-ribulosylformimino)-5-amino-1-(5''-phospho-D-ribosyl)-4-imidazolecarboxamide; N-Methylhistamine; Imidazole-4-acetaldehyde; (1-Ribosylimidazole)-4-acetate; 4-Imidazolone-5-acetate; 4-(beta-Acetylaminoethyl)imidazole; Hydantoin-5-propionate; Imidazole lactate; Ergothioneine; Thiourocanic acid; 4-Oxoglutaramate; Hercynine; Methylimidazole acetaldehyde; Methylimidazoleacetic acid; N-Carbamyl-L-glutamate; Isoglutamine; Formylisoglutamine; Dihydrourocanate; S-(Hercyn-2-yl)-L-cysteine S-oxide; gamma-L-Glutamyl-S-(hercyn-2-yl)-L-cysteine S-oxide

This pathway is Histidine metabolism - Christiangramia forsetii.
KEGG pathway gfo00340
Class: Metabolism > Amino acid metabolism

Modules complete in this genome
- Histidine biosynthesis, PRPP => histidine (M00026)
- Histidine degradation, histidine => N-formiminoglutamate => glutamate (M00045)

Related pathways
- Pentose phosphate pathway; Purine metabolism; Alanine, aspartate and glutamate metabolism
